# Enterobacter ludwigii D42-sc-1712201

Carbohydrate-active enzymes of this genome, by CAZy family (locus or protein name [GenBank protein]).
Taxonomy ID: 299767
Lineage: cellular organisms; Bacteria; Pseudomonadati; Pseudomonadota; Gammaproteobacteria; Enterobacterales; Enterobacteriaceae; Enterobacter; Enterobacter cloacae complex
Glycoside Hydrolases (GH) in 69 proteins; GlycosylTransferases (GT) in 47 proteins; Polysaccharide Lyases (PL) in 1 proteins; Carbohydrate Esterases (CE) in 6 proteins; Carbohydrate-Binding Modules (CBM) in 13 proteins

GH1 (7): HWQ18_14525 [QLA07621.1]; HWQ18_15030 [QLA07719.1]; HWQ18_09135 [QLA06654.1]; HWQ18_14020 (BglA) [QLA07532.1]; HWQ18_14370 [QLA07592.1]; HWQ18_16330 [QLA07952.1]; HWQ18_02370 [QLA05411.1]
GH2 (1): HWQ18_04285 [QLA05763.1]
GH3 (2): HWQ18_17565 (BglX) [QLA08178.1]; HWQ18_00675 (NagZ) [QLA05100.1]
GH4 (3): HWQ18_16115 [QLA09349.1]; HWQ18_09295 [QLA06686.1]; HWQ18_00220 [QLA05015.1]
GH5 (1): HWQ18_06570 [QLA06192.1]
GH5+CBM35 (1): HWQ18_14365 [QLA07591.1]
GH8 (2): HWQ18_10555 [QLA06905.1]; HWQ18_10595 (BcsZ) [QLA09299.1]
GH13 (6): HWQ18_21525 [QLA08906.1]; HWQ18_18440 (AmyA) [QLA08333.1]; HWQ18_21085 (TreY) [QLA08822.1]; HWQ18_20370 [QLA08686.1]; HWQ18_08605 [QLA06551.1]; HWQ18_06800 (TreC) [QLA06229.1]
GH18 (1): HWQ18_00380 [QLA05046.1]
GH18+CBM5+CBM5 (1): HWQ18_02005 [QLA05340.1]
GH19 (1): HWQ18_22215 [QLA09035.1]
GH19+CBM73 (1): HWQ18_01995 [QLA05338.1]
GH20 (1): HWQ18_06780 [QLA06226.1]
GH23 (5): HWQ18_13700 (MltC) [QLA09330.1]; HWQ18_15980 (MltF) [QLA07883.1]; HWQ18_19250 (EmtA) [QLA08478.1]; HWQ18_06075 (SltY) [QLA06100.1]; HWQ18_02000 (IagB) [QLA05339.1]
GH23+CBM50+CBM50 (1): HWQ18_05070 (MltD) [QLA05914.1]
GH24 (1): HWQ18_10660 (fragment) [QLA06924.1]
GH26 (1): HWQ18_00515 [QLA05070.1]
GH31 (3): HWQ18_08995 (YicI) [QLA06627.1]; HWQ18_09720 [QLA06763.1]; HWQ18_02345 [QLA05406.1]
GH32 (1): HWQ18_20975 [QLA08803.1]
GH36 (2): HWQ18_12770 [QLA07300.1]; HWQ18_09825 [QLA06784.1]
GH37 (2): HWQ18_10675 (TreF) [QLA06927.1]; HWQ18_19270 [QLA08482.1]
GH38 (2): HWQ18_06820 [QLA06233.1]; HWQ18_02830 (MngB) [QLA05494.1]
GH42 (1): HWQ18_01220 [QLA05200.1]
GH43 (1): HWQ18_05535 [QLA05998.1]
GH43+CBM91 (1): HWQ18_06705 [QLA06213.1]
GH53 (1): HWQ18_01225 [QLA05201.1]
GH65 (1): HWQ18_20405 [QLA08693.1]
GH73 (1): HWQ18_00810 (FlgJ) [QLA05126.1]
GH77 (1): HWQ18_11490 (MalQ) [QLA07062.1]
GH88 (1): HWQ18_13465 [QLA07429.1]
GH102 (1): HWQ18_14655 (MltA) [QLA07644.1]
GH103 (1): HWQ18_15110 (MltB) [QLA07734.1]
GH105 (1): HWQ18_18825 [QLA08399.1]
GH127 (1): HWQ18_08675 [QLA06565.1]
GH154 (1): HWQ18_13455 [QLA07427.1]
GH186 (2): HWQ18_00965 (MdoG) [QLA05157.1]; HWQ18_21460 [QLA08894.1]
GHnc (3): HWQ18_09265 [QLA06680.1]; HWQ18_08600 [QLA06550.1]; HWQ18_00725 (YceG) [QLA05109.1]
GT1 (1): HWQ18_19710 [QLA09391.1]
GT2 (12): HWQ18_10585 (BcsA) [QLA06910.1]; HWQ18_08885 [QLA06606.1]; HWQ18_11185 [QLA07004.1]; HWQ18_13610 (PgaC) [QLA07457.1]; HWQ18_15545 [QLA07809.1]; HWQ18_17875 (WcaA) [QLA08234.1]; HWQ18_18015 [QLA08261.1]; HWQ18_19700 [QLA08563.1]; HWQ18_08875 [QLA06604.1]; HWQ18_11110 (ArnC) [QLA09309.1]; HWQ18_17895 (WcaE) [QLA08238.1]; HWQ18_00960 (MdoH) [QLA05156.1]
GT4 (5): HWQ18_17920 (WcaI) [QLA08242.1]; HWQ18_17950 (WcaL) [QLA08248.1]; HWQ18_08865 [QLA06602.1]; HWQ18_08870 [QLA06603.1]; HWQ18_08805 [QLA06590.1]
GT5 (1): HWQ18_11450 (GlgA) [QLA07054.1]
GT9 (3): HWQ18_08860 (RfaQ) [QLA06601.1]; HWQ18_08835 (RfaC) [QLA06596.1]; HWQ18_08830 (RfaF) [QLA06595.1]
GT19 (1): HWQ18_05220 (LpxB) [QLA05938.1]
GT20 (1): HWQ18_18705 (OtsA) [QLA08376.1]
GT25 (1): HWQ18_00555 [QLA05078.1]
GT26 (1): HWQ18_10270 (RffM) [QLA06859.1]
GT28 (1): HWQ18_05635 (MurG) [QLA06017.1]
GT30 (1): HWQ18_08880 (WaaA) [QLA06605.1]
GT32 (1): HWQ18_18005 [QLA08259.1]
GT35 (2): HWQ18_11485 (MalP) [QLA07061.1]; HWQ18_11455 (GlgP) [QLA07055.1]
GT41 (1): HWQ18_18470 [QLA08339.1]
GT51 (4): HWQ18_16130 (PbpC) [QLA07912.1]; HWQ18_12450 (MtgA) [QLA07240.1]; HWQ18_11585 (MrcA) [QLA07081.1]; HWQ18_05375 (MrcB) [QLA05969.1]
GT56 (1): HWQ18_10260 [QLA06857.1]
GT73 (1): HWQ18_08845 [QLA06598.1]
GT83 (1): HWQ18_11125 (ArnT) [QLA06992.1]
GT119 (2): HWQ18_05640 (FtsW) [QLA06018.1]; HWQ18_03175 (MrdB) [QLA05552.1]
GT120 (1): HWQ18_10265 (WzyE) [QLA06858.1]
GT121 (2): HWQ18_08850 [QLA06599.1]; HWQ18_10735 [QLA06937.1]
GTnc (3): HWQ18_22200 [QLA09032.1]; HWQ18_17885 (WcaC) [QLA08236.1]; HWQ18_18010 (WecB) [QLA08260.1]
PL22 (1): HWQ18_14450 [QLA07607.1]
CE4 (1): HWQ18_01305 (PuuE) [QLA05216.1]
CE4+GH153 (1): HWQ18_13615 (PgaB) [QLA07458.1]
CE8 (1): HWQ18_02655 [QLA05466.1]
CE9 (2): HWQ18_12795 (NagA) [QLA07305.1]; HWQ18_03025 (NagA) [QLA05530.1]
CE11 (1): HWQ18_05605 (LpxC) [QLA06011.1]
CBM34+GH13 (1): HWQ18_04600 (MalZ) [QLA05825.1]
CBM48+GH13 (3): HWQ18_21090 (GlgX) [QLA08823.1]; HWQ18_11440 (GlgX) [QLA07052.1]; HWQ18_21080 (TreZ) [QLA08821.1]
CBM50 (4): HWQ18_18915 (MepM) [QLA08415.1]; HWQ18_14895 (NlpD) [QLA07692.1]; HWQ18_14085 [QLA07544.1]; HWQ18_03790 (LysM) [QLA05667.1]